Nitrate reduction (assimilation) in Photobacterium andalusiense

Class: Nitrogen metabolism. Proteins placed by automatic annotation (unreviewed entries).

Other members. Genes: nasD_1 (PAND9192_00198, A0A1Y6M5X2), nasD_2 (PAND9192_01063, A0A1Y6MCB0)
